DNA replication in Neiella litorisoli

Class: Genetic information processing. Proteins placed by automatic annotation (unreviewed entries).

Member: ribonucleoside-diphosphate reductase (EC 1.17.4.1). Genes: nrdA (IC617_16400, A0A8J6QS39)
  a 2'-deoxyribonucleoside 5'-diphosphate + [thioredoxin]-disulfide + H2O = a ribonucleoside 5'-diphosphate + [thioredoxin]-dithiol [RHEA:23252]
Other members. Genes: nrdB (IC617_16395, A0A8J6QIV2)
